One subsystem of 1348632.3 (emmamglass/ProbioticsAndWomensHealth), a genome-scale metabolic model of Pseudolactococcus plantarum NBRC 100936: 26 reactions and 47 genes.
The model file names no subsystems; reactions are grouped by the subsystem or pathway that their identifiers have in BiGG, VMH, KEGG or MetaCyc, so a group may be only a fragment of its pathway.
Gene identifiers with a prefix, such as lrn:CMV25_07125, appear to be sequence matches in KEGG and can belong to other species.

reaction | equation | compartment | EC | gene rule | PMID
(S)-Lactate:NAD+ oxidoreductase | L-Lactate + NAD <=> Pyruvate + NADH + H+ | cytosol | 1.1.1.27 | lrn:CMV25_07125 or lrn:CMV25_00145 | -
pyruvate dehydrogenase E1 component alpha subunit | Pyruvate + TPP + H+ => CO2 + 2-Hydroxyethyl-ThPP | cytosol | 1.2.4.1, 2.2.1.6, 4.1.1.1 | lpk:LACPI_0280 or lpk:LACPI_1143 or lpk:LACPI_0823 or lpk:LACPI_0281 or cau:Caur_1973 or leo:AMK43_02720 or lpk:LACPI_0822 | -
2-(alpha-Hydroxyethyl)thiamine diphosphate:lipoamide | Lipoamide + 2-Hydroxyethyl-ThPP <=> TPP + S-Acetyldihydrolipoamide | cytosol | 1.2.4.1 | lpk:LACPI_0823 or cau:Caur_1973 or leo:AMK43_02720 or lpk:LACPI_0822 | -
DIHYDLIPACETRANS-RXN | Dihydrolipoamide + Acetyl-CoA <=> S-Acetyldihydrolipoamide + CoA | cytosol | 2.3.1.12 | lpk:LACPI_0824 | -
ATP:pyruvate 2-O-phosphotransferase | ADP + Phosphoenolpyruvate + H+ <=> ATP + Pyruvate | cytosol | 2.7.1.40 | lpk:LACPI_1266 | -
pyruvate synthase | CoA + Pyruvate + 2 Oxidizedferredoxin <=> CO2 + Acetyl-CoA + H+ + 2 Reducedferredoxin | cytosol | 1.2.7.-, 1.2.7.1 | lpk:LACPI_0660 | -
Salicin 6-phosphate glucohydrolase | Salicin-6P + H2O <=> Saligenin + beta-D-Glucose 6-phosphate | cytosol | 3.2.1.86 | lpk:LACPI_2222 or jda:BW727_100384 or eth:CK496_09260 or lpk:LACPI_1236 or lpk:LACPI_2226 or lpk:LACPI_2224 or efa:EF1020 | -
Arbutin 6-phosphate glucohydrolase | Arbutin-6P + H2O <=> Quinol + beta-D-Glucose 6-phosphate | cytosol | 3.2.1.86 | lpk:LACPI_2222 or jda:BW727_100384 or eth:CK496_09260 or lpk:LACPI_1236 or lpk:LACPI_2226 or lpk:LACPI_2224 or efa:EF1020 | -
Glucokinase | ATP + beta-D-Glucose <=> ADP + H+ + beta-D-Glucose 6-phosphate | cytosol | 2.7.1.1, 2.7.1.2 | myl:C3E77_01360 or bgp:BGL_1c08190 or lpk:LACPI_1414 or pfg:AB870_16915 or sje:AAV35_002755 | -
Glucose-6-Phosphate Isomerase | D-glucose-6-phosphate <=> beta-D-Glucose 6-phosphate | cytosol | 5.1.3.15, 5.3.1.9 | lpk:LACPI_1684 or erd:G7062_03030 | -
Glucose-6-Phosphate Isomerase | beta-D-Glucose 6-phosphate <=> D-fructose-6-phosphate | cytosol | 5.3.1.9 | lpk:LACPI_1684 or erd:G7062_03030 | -
ATP:alpha-D-glucose 6-phosphotransferase | ATP + ALPHA-D-GLUCOSE <=> 6-O-phosphonato-alpha-D-glucopyranose + ADP + H+ | cytosol | 2.7.1.1, 2.7.1.2 | myl:C3E77_01360 or bgp:BGL_1c08190 or lpk:LACPI_1414 or pfg:AB870_16915 or sje:AAV35_002755 | -
RXN-6182 | 6-O-phosphonato-alpha-D-glucopyranose <=> 6-O-phosphonato-beta-D-fructofuranose | cytosol | 5.3.1.9 | lpk:LACPI_1684 or erd:G7062_03030 | -
6-phosphofructokinase | ATP + 6-O-phosphonato-beta-D-fructofuranose <=> 1,6-di-O-phosphonato-beta-D-fructofuranose + ADP + H+ | cytosol | 2.7.1.11 | lpk:LACPI_1267 | -
D-fructose 1,6-diphosphatase | H2O + 1,6-di-O-phosphonato-beta-D-fructofuranose <=> Phosphate + 6-O-phosphonato-beta-D-fructofuranose | cytosol | 3.1.3.11 | lpk:LACPI_1296 | -
1,6-Diphosphofructose aldolase | 1,6-di-O-phosphonato-beta-D-fructofuranose <=> Glycerone-phosphate + Glyceraldehyde3-phosphate | cytosol | 4.1.2.13 | lgr:LCGT_1652 | -
Triosephosphate Isomerase | Glyceraldehyde3-phosphate <=> Glycerone-phosphate | cytosol | 5.3.1.1 | lrn:CMV25_07055 | -
D-glyceraldehyde 3-phosphate:NADP+ oxidoreductase | Glyceraldehyde3-phosphate + H2O + NADP <=> NADPH + 2 H+ + 3-Phosphoglycerate | cytosol | 1.2.1.9 | lpk:LACPI_0472 | -
3-PGK | 3-Phosphoglycerate + ATP <=> 1,3-Bisphospho-D-glycerate + ADP | cytosol | 2.7.2.3 | llk:LLKF_0242 or dsd:GD606_04755 | -
3-phosphoglyceraldehyde dehydrogenase | NAD + Phosphate + Glyceraldehyde3-phosphate <=> NADH + H+ + 1,3-Bisphospho-D-glycerate | cytosol | 1.2.1.12, 1.2.1.59 | lgv:LCGL_1943 | -
2-Phospho-D-glycerate 2,3-phosphomutase | 3-Phosphoglycerate <=> 2-Phospho-D-glycerate | cytosol | 5.4.2.1, 5.4.2.11, 5.4.2.12 | pbv:AR543_20385 or lpk:LACPI_1874 | -
14-3-2-protein | 2-Phospho-D-glycerate <=> Phosphoenolpyruvate + H2O | cytosol | 4.2.1.11 | lrn:CMV25_02720 or llj:LG36_0257 | -
ALCOHOL-DEHYDROG-RXN | Ethanol + NAD <=> NADH + H+ + Acetaldehyde | cytosol | 1.1.1.1, 1.1.1.71 | tma:TM0920 or reh:H16_B1699 or lpk:LACPI_2207 | -
Aldose 1-epimerase | D-Glucose <=> beta-D-Glucose | cytosol | 5.1.3.3 | synp:Syn7502_02178 or ssv:SSU98_0443 or llw:kw2_2039 | -
Phosphoglucomutase | Glucose-1-phosphate <=> D-glucose-6-phosphate | cytosol | 5.4.2.2, 5.4.2.5 | salx:SALLE_v1c03860 or lpk:LACPI_0565 | -
Enzyme N6-(Dihydrolipoyl)Lysine:Nad+ Oxidoreductase; Dihydrolipoyl Dehydrogenase | Dihydrolipoamide-E + NAD <=> Enzyme N6-(lipoyl)lysine + NADH + H+ | cytosol | 1.8.1.4 | lpk:LACPI_0825 | -

Genes: lrn:CMV25_07125, lrn:CMV25_00145, lrn:CMV25_02720, llj:LG36_0257, lpk:LACPI_2222, jda:BW727_100384, eth:CK496_09260, lpk:LACPI_1236, lpk:LACPI_2226, lpk:LACPI_2224, efa:EF1020, myl:C3E77_01360, bgp:BGL_1c08190, lpk:LACPI_1414, pfg:AB870_16915, sje:AAV35_002755, lpk:LACPI_0280, lpk:LACPI_1143, lpk:LACPI_0823, lpk:LACPI_0281, cau:Caur_1973, leo:AMK43_02720, lpk:LACPI_0822, tma:TM0920, reh:H16_B1699, lpk:LACPI_2207, llk:LLKF_0242, dsd:GD606_04755, synp:Syn7502_02178, ssv:SSU98_0443, llw:kw2_2039, lpk:LACPI_0472, salx:SALLE_v1c03860, lpk:LACPI_0565, lpk:LACPI_1684, erd:G7062_03030, lpk:LACPI_1267, pbv:AR543_20385, lpk:LACPI_1874, lpk:LACPI_0824, lrn:CMV25_07055, lgv:LCGL_1943, lpk:LACPI_0825, lpk:LACPI_1296, lpk:LACPI_1266, lpk:LACPI_0660, lgr:LCGT_1652

Subsystem: Glycolysis / Gluconeogenesis